Organism: Palleronia aestuarii. Proteins placed by automatic annotation (unreviewed entries).

Member: magnesium chelatase (EC 6.6.1.1). Genes: LX81_00603 (A0A2W7NG86)
  protoporphyrin IX + Mg(2+) + ATP + H2O = Mg-protoporphyrin IX + ADP + phosphate + 3 H(+) [RHEA:13961]
Other members. Genes: LX81_03925 (A0A2W7MUB0), LX81_03924 (A0A2W7PPW5)

Pathway: bacteriochlorophyll biosynthesis (porphyrin-containing compound metabolism) in Palleronia aestuarii.
